A KEGG organism pathway
Organism: Panicum virgatum (switchgrass) (Eukaryotes > Plants > Monocots > Grass family)
The steps and any description are KEGG's general ones. This genome's genes are matched to them by orthology.

Interactions and regulation (reference wiring, genes placed by orthology):
- Key: -> activation, -| inhibition, => induced expression, =| repressed expression, --- binding, -+- dissociation, ..> indirect effect, -/- lost interaction, ... state change.
- 4-Aminobutanoate is linked to 120640069 [SLC32A] group (120640069 [SLC32A], 120642300 [SLC32A], 120644511 [SLC32A], 120644518 [SLC32A], 120654338 [SLC32A], 120657434 [SLC32A], 120667991 [SLC32A], 120669904 [SLC32A], 120670097 [SLC32A], 120672257 [SLC32A], 120673167 [SLC32A], 120675519 [SLC32A], 120681055 [SLC32A], 120682553 [SLC32A], 120701572 [SLC32A], 120703080 [SLC32A], 120703511 [SLC32A], 120707271 [SLC32A], 120707273 [SLC32A], 120707285 [SLC32A], 120707290 [SLC32A], 120710438 [SLC32A], 120710661 [SLC32A]) (relation type not given)
- Glycine is linked to 120640069 [SLC32A] group (relation type not given)

Genes:
- 120648387: guanine nucleotide-binding protein subunit beta [K04536]
- 120640069: amino acid transporter AVT1I-like [K15015]
- 120642300: amino acid transporter AVT1I-like [K15015]
- 120644511: amino acid transporter AVT1A-like [K15015]
- 120644518: amino acid transporter AVT1A-like [K15015]
- 120654338: amino acid transporter AVT1C-like [K15015]
- 120657434: amino acid transporter AVT1A-like [K15015]
- 120667991: amino acid transporter AVT1C-like [K15015]
- 120669904: amino acid transporter AVT1I-like [K15015]
- 120670097: amino acid transporter AVT1C-like [K15015]
- 120672257: amino acid transporter AVT1J-like [K15015]
- 120673167: amino acid transporter AVT1I-like [K15015]
- 120675519: amino acid transporter AVT1J-like [K15015]
- 120681055: amino acid transporter AVT1I-like [K15015]
- 120682553: amino acid transporter AVT1I-like [K15015]
- 120701572: amino acid transporter AVT1C-like [K15015]
- 120703080: amino acid transporter AVT1I-like isoform X1 [K15015]
- 120703511: amino acid transporter AVT1C-like isoform X1 [K15015]
- 120707271: amino acid transporter AVT1I-like [K15015]
- 120707273: amino acid transporter AVT1I-like [K15015]
- 120707285: amino acid transporter AVT1I-like [K15015]
- 120707290: amino acid transporter AVT1I-like [K15015]
- 120710438: amino acid transporter AVT1J-like [K15015]
- 120710661: amino acid transporter AVT1I-like [K15015]

This pathway is Neuroactive ligand signaling - Panicum virgatum (switchgrass).
KEGG pathway pvir04082
Class: Environmental Information Processing > Signaling molecules and interaction

Neuroactive ligand signaling is a process where receptors and ligands on the cell membrane initiate intracellular signaling pathways. It plays a crucial role in the development of various brain disorders.
